Organism: Thermotoga petrophila RKU-1. Proteins placed by automatic annotation (unreviewed entries).

Other members. Genes: Tpet_1456 (A5IMP6), Tpet_1457 (A5IMP7), Tpet_1480 (A5IMR6)

Pathway: Fe-Mo cofactor biosynthesis (cofactor biosynthesis) in Thermotoga petrophila RKU-1.
